Reactions with no subsystem in Undaria pinnatifida (part 3 of 10)
Subsystem of phaeogem Undaria pinnatifida, a genome-scale metabolic model of Undaria pinnatifida. It holds 1117 reactions and 4205 genes.

reaction | equation | compartment | EC | gene rule | PMID
RXN-18432 | (R)-2-hydroxyglutarate + pyruvate <=> (R)-lactate + 2-oxoglutarate | cytosol | - | (UNPIN0657CG0050) or (UNPIN0384CG0090) | -
oxidative DNA demethylase | an N1-methyladenine in DNA + 2-oxoglutarate + dioxygen => an adenine in DNA + CO2 + formaldehyde + succinate | cytosol | - | (UNPIN0734CG0040 and UNPIN3045CG0010) or (UNPIN0138CG0070) or (UNPIN0012CG0740) or (UNPIN0734CG0040) or (UNPIN0018CG0110) or (UNPIN0220CG0010 and UNPIN1644CG0010 and UNPIN3480CG0010 and UNPIN0054CG0400 and UNPIN2056CG0020 and UNPIN1545CG0010 and UNPIN2898CG0010 and UNPIN0054CG0440 and UNPIN0054CG0490 and UNPIN0054CG0450 and UNPIN0054CG0410 and UNPIN1911CG0020 and UNPIN3480CG0030 and UNPIN1065CG0030 and UNPIN0672CG0030 and UNPIN1911CG0010 and UNPIN0220CG0090 and UNPIN0054CG0460 and UNPIN1613CG0010 and UNPIN2669CG0010 and UNPIN0054CG0430 and UNPIN0999CG0010 and UNPIN0054CG0470 and UNPIN1613CG0020 and UNPIN0672CG0070 and UNPIN3480CG0020 and UNPIN0220CG0120 and UNPIN0220CG0050) or (UNPIN3045CG0010) | -
oxidative DNA demethylase | an N3-methylcytosine in DNA + 2-oxoglutarate + dioxygen => a cytosine in DNA + CO2 + formaldehyde + succinate + H+ | cytosol | - | (UNPIN0734CG0040 and UNPIN3045CG0010) or (UNPIN0138CG0070) or (UNPIN0012CG0740) or (UNPIN0734CG0040) or (UNPIN0018CG0110) or (UNPIN0220CG0010 and UNPIN1644CG0010 and UNPIN3480CG0010 and UNPIN0054CG0400 and UNPIN2056CG0020 and UNPIN1545CG0010 and UNPIN2898CG0010 and UNPIN0054CG0440 and UNPIN0054CG0490 and UNPIN0054CG0450 and UNPIN0054CG0410 and UNPIN1911CG0020 and UNPIN3480CG0030 and UNPIN1065CG0030 and UNPIN0672CG0030 and UNPIN1911CG0010 and UNPIN0220CG0090 and UNPIN0054CG0460 and UNPIN1613CG0010 and UNPIN2669CG0010 and UNPIN0054CG0430 and UNPIN0999CG0010 and UNPIN0054CG0470 and UNPIN1613CG0020 and UNPIN0672CG0070 and UNPIN3480CG0020 and UNPIN0220CG0120 and UNPIN0220CG0050) or (UNPIN3045CG0010) | -
DNA (cytosine-5-)-methyltransferase | S-adenosyl-L-methionine + a cytosine in DNA => a 5-methylcytosine in DNA + S-adenosyl-L-homocysteine + H+ | cytosol | - | (predicted_Ecto_sp1_M_contig281_7580_1_vs_LG05) or (predicted_A_nodosum_M_contig15_65_1_vs_LG05) or (predicted_S_fusiforme_g1409_t1_vs_LG05) or (predicted_Ec_01_012190_1_vs_LG05) or (predicted_Ecto_sp5_F_contig42_10223_1_vs_LG05) or (predicted_S_promiscuus_M_contig2_5686_1_vs_LG05) or (predicted_H_canaliculatus_M_contigs7448_2_1_vs_LG05) or (predicted_Ecto_sp9_F_contig1018_211_1_vs_LG05) or (predicted_Ecto_sp2_M_contig2720_7497_1_vs_LG05) or (predicted_P_littoralis_Contig242_29_1_vs_LG05) or (predicted_S_latissima_F_contig87_16565_1_vs_LG05) or (predicted_F_serratus_M_contig126_1939_1_vs_LG05) or (predicted_Ecto_sp6_S_contig23_7067_1_vs_LG05) or (predicted_E_siliculosus_1a_M_contig118_1758_1_vs_LG05) | -
single-stranded DNA(cytosine) aminohydrolase | a cytosine in DNA + H2O => a uracil in DNA + ammonia | cytosol | - | - | -
UDG (ambiguous) | a uracil in DNA + H2O => a DNA containing an apurinic/apyrimidinic site + uracil | cytosol | - | (UNPIN0856CG0040) or (UNPIN0711CG0060) | -
AP endonuclease class I | a DNA containing an apurinic/apyrimidinic site => a DNA with 3'-terminal unsaturated sugar + a 5'-phospho-[DNA] + H+ | cytosol | - | (UNPIN0125CG0210) or (UNPIN0376CG0180) or (UNPIN0069CG0290) or (UNPIN0805CG0050) or (UNPIN0252CG0130) or (UNPIN0354CG0170) or (UNPIN0285CG0210) or (UNPIN0245CG0090) or (UNPIN0322CG0060) or (UNPIN0990CG0070) or (UNPIN0002CG0390) or (UNPIN0484CG0080) or (UNPIN0322CG0050) | -
dihydropyrimidine dehydrogenase (NAD+) | 5,6-dihydrouracil + NAD+ <=> uracil + NADH + H+ | cytosol | - | UNPIN0123CG0210 and UNPIN2002CG0020 | -
oxidative DNA demethylase | 2-oxoglutarate + dioxygen + 1-methyl-dAMP => dAMP + formaldehyde + succinate + CO2 | cytosol | - | (UNPIN0734CG0040 and UNPIN3045CG0010) or (UNPIN0138CG0070) or (UNPIN0012CG0740) or (UNPIN0734CG0040) or (UNPIN0018CG0110) or (UNPIN0220CG0010 and UNPIN1644CG0010 and UNPIN3480CG0010 and UNPIN0054CG0400 and UNPIN2056CG0020 and UNPIN1545CG0010 and UNPIN2898CG0010 and UNPIN0054CG0440 and UNPIN0054CG0490 and UNPIN0054CG0450 and UNPIN0054CG0410 and UNPIN1911CG0020 and UNPIN3480CG0030 and UNPIN1065CG0030 and UNPIN0672CG0030 and UNPIN1911CG0010 and UNPIN0220CG0090 and UNPIN0054CG0460 and UNPIN1613CG0010 and UNPIN2669CG0010 and UNPIN0054CG0430 and UNPIN0999CG0010 and UNPIN0054CG0470 and UNPIN1613CG0020 and UNPIN0672CG0070 and UNPIN3480CG0020 and UNPIN0220CG0120 and UNPIN0220CG0050) or (UNPIN3045CG0010) | -
RXN-20594 | a [histone H3] N6,N6,N6-trimethyl-L-lysine-4 + 3 2-oxoglutarate + 3 dioxygen => a [histone H3]-L-lysine-4 + 3 succinate + 3 formaldehyde + 3 CO2 | cytosol | - | (UNPIN0004CG0440) or (UNPIN0087CG0170) | -
RXN-20616 | 3 S-adenosyl-L-methionine + a [histone H3]-L-lysine-4 => 3 S-adenosyl-L-homocysteine + 3 H+ + a [histone H3] N6,N6,N6-trimethyl-L-lysine-4 | cytosol | - | (UNPIN0159CG0240 and UNPIN0848CG0030) or (UNPIN2131CG0040) or (UNPIN0240CG0200) or (UNPIN0571CG0050) or (UNPIN0260CG0210) or (UNPIN0009CG0810) or (UNPIN0611CG0070) or (UNPIN0008CG0280) or (UNPIN0012CG0170) or (UNPIN2639CG0010 and UNPIN2215CG0010) or (UNPIN0014CG0200) or (UNPIN1528CG0060) or (UNPIN0066CG0180) or (UNPIN0031CG0380) or (UNPIN0014CG0270) or (UNPIN0031CG0360) or (UNPIN0502CG0130) or (UNPIN0232CG0220) or (UNPIN1808CG0030) or (UNPIN0056CG0240) or (UNPIN0268CG0020) or (UNPIN0030CG0420) or (UNPIN0344CG0100) or (UNPIN0138CG0020) or (UNPIN0014CG0270 and UNPIN0014CG0210 and UNPIN0014CG0200) or (UNPIN2639CG0010 and UNPIN2215CG0010 and UNPIN0032CG0880) or (UNPIN0240CG0210 and UNPIN0240CG0200) or (UNPIN1409CG0040 and UNPIN1409CG0030) or (UNPIN0066CG0160 and UNPIN0066CG0170) or (UNPIN0808CG0040) or (UNPIN0032CG0880) or (UNPIN0030CG0430) or (UNPIN3520CG0020 and UNPIN3817CG0010 and UNPIN3737CG0010 and UNPIN3520CG0010) or (UNPIN0024CG0170) or (UNPIN0990CG0060) or (UNPIN1528CG0060 and UNPIN2015CG0010) or (UNPIN0072CG0350) or (UNPIN0066CG0170) or (UNPIN0600CG0110) or (UNPIN0239CG0020) or (UNPIN0340CG0090 and UNPIN0587CG0060 and UNPIN0340CG0080) or (UNPIN1409CG0040) or (UNPIN0450CG0140) or (UNPIN0114CG0120) or (UNPIN0119CG0070) or (UNPIN0066CG0160) or (UNPIN0082CG0130) or (UNPIN2015CG0010) or (UNPIN0232CG0110) or (UNPIN0005CG0050) or (UNPIN0005CG0250) or (UNPIN3634CG0010 and UNPIN0014CG0510) or (UNPIN2131CG0040 and UNPIN0318CG0230) or (UNPIN0022CG0150 and UNPIN2581CG0010) or (UNPIN0017CG0370 and UNPIN0017CG0340) | -
RXN-21233 | an N1-methyladenine in RNA + 2-oxoglutarate + dioxygen => an adenine in RNA + CO2 + formaldehyde + succinate | cytosol | - | (predicted_P_fluviatile_contig10_810_1_vs_LG00) or (predicted_S_latissima_F_contig308_9452_1_vs_LG00) | -
RXN-21235 | an N3-methylcytosine in RNA + 2-oxoglutarate + dioxygen => a cytosine in RNA + CO2 + formaldehyde + succinate + H+ | cytosol | - | (predicted_P_fluviatile_contig10_810_1_vs_LG00) or (predicted_S_latissima_F_contig308_9452_1_vs_LG00) | -
RXN-21858 | L-kynurenine + 2-oxoglutarate => L-glutamate + H2O + H+ + kynurenate | cytosol | - | (predicted_S_latissima_F_contig324_9821_1_vs_LG23) or (predicted_Ecto_sp3_F_contig1989_5870_1_vs_LG23) or (predicted_S_polyschides_M_contig13489_3028_1_vs_LG23) or (predicted_Ecto_sp13_S_contig42797_13451_1_vs_LG23) | -
L-glutamate:tRNAGlx ligase (AMP-forming) | L-glutamate + a tRNAGlx + ATP => an L-glutamyl-[tRNAGlx] + diphosphate + AMP | cytosol | - | UNPIN0255CG0090 | -
RXN-20406 | L-glutamate + L-alanine + ATP => γ-L-glutamyl-D-alanine + ADP + phosphate + H+ | cytosol | - | (UNPIN0058CG0290) or (UNPIN0199CG0140) or (UNPIN0058CG0290 and UNPIN0199CG0140) | -
glutamate formimidoyltransferase | a (6S)-5-formyltetrahydrofolate + L-glutamate => N-formyl-L-glutamate + a tetrahydrofolate + H+ | cytosol | - | UNPIN0393CG0060 | -
RXN-6341 | a (6S)-5-formyltetrahydrofolate + ATP + L-glutamate => a (6S)-5-formyltetrahydrofolate + ADP + phosphate | cytosol | - | (UNPIN0376CG0180) or (UNPIN0094CG0230) or (UNPIN0245CG0090) or (UNPIN0094CG0220 and UNPIN0094CG0230) or (UNPIN0206CG0170) or (UNPIN0493CG0050) or (UNPIN0094CG0220) or (UNPIN0243CG0150) or (UNPIN0243CG0150 and UNPIN0493CG0050) or (UNPIN0243CG0150 and UNPIN0243CG0160 and UNPIN0493CG0050) | -
RXN-21859 | 3-hydroxy-L-kynurenine + 2-oxoglutarate => xanthurenate + L-glutamate + H2O | cytosol | - | (predicted_S_latissima_F_contig324_9821_1_vs_LG23) or (predicted_Ecto_sp3_F_contig1989_5870_1_vs_LG23) or (predicted_S_polyschides_M_contig13489_3028_1_vs_LG23) or (predicted_Ecto_sp13_S_contig42797_13451_1_vs_LG23) | -
RXN0-7090 | 2-oxoglutarate + dioxygen + a [50S ribosomal subunit protein L16]-L-arginine81 => a [50S ribosomal subunit protein L16]-(3R)-3-hydroxy-L-arginine81 + succinate + CO2 | cytosol | - | UNPIN1234CG0040 | -
oxidative DNA demethylase | 1-methyl-dATP + 2-oxoglutarate + dioxygen => dATP + formaldehyde + succinate + CO2 | cytosol | - | (UNPIN0012CG0740) or (UNPIN0734CG0040) or (UNPIN0138CG0070) or (UNPIN0734CG0040 and UNPIN3045CG0010) or (UNPIN0018CG0110) or (UNPIN0220CG0010 and UNPIN1644CG0010 and UNPIN3480CG0010 and UNPIN0054CG0400 and UNPIN2056CG0020 and UNPIN1545CG0010 and UNPIN2898CG0010 and UNPIN0054CG0440 and UNPIN0054CG0490 and UNPIN0054CG0450 and UNPIN0054CG0410 and UNPIN1911CG0020 and UNPIN3480CG0030 and UNPIN1065CG0030 and UNPIN0672CG0030 and UNPIN1911CG0010 and UNPIN0220CG0090 and UNPIN0054CG0460 and UNPIN1613CG0010 and UNPIN2669CG0010 and UNPIN0054CG0430 and UNPIN0999CG0010 and UNPIN0054CG0470 and UNPIN1613CG0020 and UNPIN0672CG0070 and UNPIN3480CG0020 and UNPIN0220CG0120 and UNPIN0220CG0050) or (UNPIN3045CG0010) | -
RXN-14195 | dATP + 2 H2O => 2 phosphate + 2 H+ + dAMP | cytosol | - | UNPIN0655CG0040 | -
RXN-14290 | dATP + 2 hydroxyl radical => 2-hydroxy-dATP + H2O | cytosol | - | - | -
oxidative DNA demethylase | N1-methyladenine + dioxygen + 2-oxoglutarate => adenine + CO2 + formaldehyde + succinate | cytosol | - | (UNPIN0012CG0740) or (UNPIN0138CG0070) or (UNPIN0734CG0040 and UNPIN3045CG0010) or (UNPIN0220CG0010 and UNPIN1644CG0010 and UNPIN3480CG0010 and UNPIN0054CG0400 and UNPIN2056CG0020 and UNPIN1545CG0010 and UNPIN2898CG0010 and UNPIN0054CG0440 and UNPIN0054CG0490 and UNPIN0054CG0450 and UNPIN0054CG0410 and UNPIN1911CG0020 and UNPIN3480CG0030 and UNPIN1065CG0030 and UNPIN0672CG0030 and UNPIN1911CG0010 and UNPIN0220CG0090 and UNPIN0054CG0460 and UNPIN1613CG0010 and UNPIN2669CG0010 and UNPIN0054CG0430 and UNPIN0999CG0010 and UNPIN0054CG0470 and UNPIN1613CG0020 and UNPIN0672CG0070 and UNPIN3480CG0020 and UNPIN0220CG0120 and UNPIN0220CG0050) or (UNPIN0734CG0040) or (UNPIN3045CG0010) or (UNPIN0018CG0110) | -
RXN-15139 | adenine + 2 hydroxyl radical => isoguanine + H2O | cytosol | - | - | -
oxidative DNA demethylase | an N1-ethyladenine in DNA + 2-oxoglutarate + dioxygen => an adenine in DNA + acetaldehyde + succinate + CO2 | cytosol | - | (UNPIN0220CG0010 and UNPIN1644CG0010 and UNPIN3480CG0010 and UNPIN0054CG0400 and UNPIN2056CG0020 and UNPIN1545CG0010 and UNPIN2898CG0010 and UNPIN0054CG0440 and UNPIN0054CG0490 and UNPIN0054CG0450 and UNPIN0054CG0410 and UNPIN1911CG0020 and UNPIN3480CG0030 and UNPIN1065CG0030 and UNPIN0672CG0030 and UNPIN1911CG0010 and UNPIN0220CG0090 and UNPIN0054CG0460 and UNPIN1613CG0010 and UNPIN2669CG0010 and UNPIN0054CG0430 and UNPIN0999CG0010 and UNPIN0054CG0470 and UNPIN1613CG0020 and UNPIN0672CG0070 and UNPIN3480CG0020 and UNPIN0220CG0120 and UNPIN0220CG0050) or (UNPIN0012CG0740) or (UNPIN0138CG0070) or (UNPIN0734CG0040) or (UNPIN3045CG0010) or (UNPIN0734CG0040 and UNPIN3045CG0010) or (UNPIN0018CG0110) | -
Thymine,2-oxoglutarate:oxygen oxidoreductase (7-hydroxylating) | thymine + 2-oxoglutarate + dioxygen => 5-hydroxymethyluracil + succinate + CO2 | cytosol | - | UNPIN0268CG0260 | -
RXN-22604 | (R)-lactate + H+ <=> (R)-lactic acid | cytosol | - | - | -
LacR | (R)-lactic acid <=> (S)-lactic acid | cytosol | - | - | -
cholesterol 25-hydroxylase | cholesterol + a reduced two electron carrier + dioxygen => 25-hydroxycholesterol + an oxidized electron carrier + H2O | cytosol | - | UNPIN0579CG0040 | -
(25R)-3alpha,7alpha,12alpha-trihydroxy-5beta-cholestan-26-oyl-CoA:acceptor 24-oxidoreductase (24R-hydroxylating) | (25R)-3α,7α,12α-trihydroxy-5β-cholestanoyl-CoA + H2O + an oxidized electron carrier <=> (24R,25R)-3α,7α,12α,24-tetrahydroxy-5β-cholestanoyl CoA + a reduced two electron carrier | cytosol | - | UNPIN0035CG0320 | -
(13,14)-all-trans-retinol saturase | all-trans-retinol + a reduced two electron carrier => all-trans-13,14-dihydroretinol + an oxidized electron carrier | cytosol | - | UNPIN0084CG0020 | -
CBOR | an oxidized electron carrier + β-D-cellobiose <=> a reduced two electron carrier + cellobiono-1,5-lactone | cytosol | - | UNPIN0820CG0010 and UNPIN1149CG0030 | -
NADPH dehydrogenase | NADPH + an oxidized electron carrier + H+ <=> NADP+ + a reduced two electron carrier | cytosol | - | (UNPIN0020CG0740) or (UNPIN0496CG0080) or (UNPIN0506CG0010 and UNPIN1199CG0010) | -
RXN-16820 | a uridine34 in tRNA + a [protein]-S-sulfanyl-L-cysteine + ATP + a reduced two electron carrier => a 2-thiouridine34 in tRNA + a [protein]-L-cysteine + AMP + diphosphate + an oxidized electron carrier + H+ | cytosol | - | UNPIN0690CG0060 | -
15-cis-phytoene:acceptor oxidoreductase (neurosporene-forming) | 15-cis-phytoene + 3 an oxidized electron carrier => all-trans neurosporene + 3 a reduced two electron carrier | cytosol | - | UNPIN0171CG0040 | -
RXN-20037 | L-cysteine + a carboxy-adenylated-[ThiS sulfur-carrier protein] + a reduced two electron carrier => a thiocarboxylated-[ThiS sulfur-carrier protein] + AMP + an oxidized electron carrier + 2 H+ + L-alanine | cytosol | - | (UNPIN0087CG0010) or (UNPIN0068CG0130) or (UNPIN0137CG0260) or (UNPIN0048CG0380) or (UNPIN0104CG0310) | -
15-cis-phytoene:acceptor oxidoreductase (zeta-carotene-forming) | 15-cis-phytoene + 2 an oxidized electron carrier => all-trans-ζ-carotene + 2 a reduced two electron carrier | cytosol | - | UNPIN0171CG0040 | -
2-step phytoene desaturase (ambiguous) | all-trans-ζ-carotene + 2 an oxidized electron carrier => all-trans-lycopene + 2 a reduced two electron carrier | cytosol | - | UNPIN0171CG0040 | -
Mo-molybdopterin cofactor sulfurase | MoO2-molybdopterin cofactor + L-cysteine + a reduced two electron carrier => Mo(O)(S)-molybdopterin cofactor + L-alanine + H2O + an oxidized electron carrier | cytosol | - | (UNPIN2633CG0010 and UNPIN0386CG0200) or (UNPIN0022CG0420) or (UNPIN0386CG0210 and UNPIN3788CG0010) or (UNPIN0386CG0210 and UNPIN3788CG0010 and UNPIN0022CG0420) | -
15-cis-phytoene:acceptor oxidoreductase (3,4-didehydrolycopene-forming) | 15-cis-phytoene + 5 an oxidized electron carrier => all-trans-3,4-didehydrolycopene + 5 a reduced two electron carrier | cytosol | - | UNPIN0171CG0040 | -
catalase-peroxidase | a reduced two electron carrier + hydrogen peroxide => an oxidized electron carrier + 2 H2O | cytosol | - | predicted_S_latissima_F_contig189_5436_1_vs_LG19 | -
15-cis-phytoene:acceptor oxidoreductase (lycopene-forming) | 15-cis-phytoene + 4 an oxidized electron carrier => all-trans-lycopene + 4 a reduced two electron carrier | cytosol | - | UNPIN0171CG0040 | -
selenate reductase | selenate + a reduced two electron carrier => selenite + H2O + an oxidized electron carrier | cytosol | - | (UNPIN1322CG0040 and UNPIN1809CG0040) or (UNPIN0376CG0170) | -
RXN-18993 | 4,4'-diapolycopene-4-al + H2O + an oxidized electron carrier => 4,4'-diapolycopene-4-oate + a reduced two electron carrier + H+ | cytosol | - | UNPIN2640CG0030 and UNPIN1050CG0010 and UNPIN2640CG0020 and UNPIN1122CG0080 | -
RXN0-5063 | 2 S-adenosyl-L-methionine + N6-(3-methylbut-2-en-1-yl)-adenosine37 in tRNA + a sulfurated + a reduced two electron carrier => 2-(methylsulfanyl)-N6-prenyladenosine37 in tRNA + S-adenosyl-L-homocysteine + an unsulfurated + 5'-deoxyadenosine + L-methionine + an oxidized electron carrier + 2 H+ | cytosol | - | UNPIN3140CG0020 | -
Aminotransferase | 4-(methylsulfanyl)-2-oxobutanoate + L-tryptophan <=> (indol-3-yl)pyruvate + L-methionine | cytosol | - | UNPIN0071CG0270 | -
L-methionine S-oxide reductase (H2O2) | L-methionine + hydrogen peroxide => L-methionine S-oxide + H2O | cytosol | - | - | -
RXN0-6948 | L-methionine + acetyl-CoA => N-acetyl-L-methionine + CoA + H+ | cytosol | - | (UNPIN0873CG0010) or (UNPIN0078CG0270) or (UNPIN0964CG0080 and UNPIN0873CG0010) or (UNPIN0227CG0090 and UNPIN0227CG0080) or (UNPIN0227CG0080) or (UNPIN0964CG0080) | -
RXN0-7187 | L-methionine + hydrogen peroxide => L-methionine-(S)-S-oxide + H2O | cytosol | - | - | -
L-methionine:thioredoxin-disulfide S-oxidoreductase | L-methionine-(S)-S-oxide + a reduced thioredoxin => L-methionine + an oxidized thioredoxin + H2O | cytosol | - | (UNPIN0754CG0140 and UNPIN0657CG0140 and UNPIN1061CG0010) or (UNPIN0130CG0250 and UNPIN0195CG0010) or (UNPIN0040CG0430) or (UNPIN0211CG0240) | -
RXN0-7188 | L-methionine + hydrogen peroxide => L-methionine-(R)-S-oxide + H2O | cytosol | - | - | -
RXN-9944 | 2 a reduced ferredoxin [iron-sulfur] cluster + an oxidized thioredoxin + 2 H+ => 2 an oxidized ferredoxin [iron-sulfur] cluster + a reduced thioredoxin | cytosol | - | (predicted_S_latissima_F_contig3385_10117_1_vs_UNPIN3877) or (predicted_M_pyrifera_M_contig52254_13605_1_vs_UNPIN3877) | -
1.11.1.15-RXN | a reduced thioredoxin + an organic hydroperoxide => an oxidized thioredoxin + H2O + an alcohol | cytosol | - | (UNPIN0087CG0060) or (UNPIN0455CG0130) or (UNPIN0216CG0200) or (UNPIN0023CG0090) or (UNPIN0001CG0780) or (UNPIN1281CG0010 and UNPIN0879CG0040) or (UNPIN0034CG0420) or (UNPIN0072CG0300) or (UNPIN0002CG0030) or (UNPIN2339CG0020 and UNPIN0024CG0020) or (UNPIN1017CG0010) or (UNPIN0216CG0200 and UNPIN0072CG0300 and UNPIN0023CG0090) or (UNPIN0072CG0300 and UNPIN0023CG0090) or (UNPIN0069CG0070) or (UNPIN0217CG0100) or (UNPIN0013CG0730) or (UNPIN0594CG0020 and UNPIN1262CG0040 and UNPIN1262CG0010) | -
MsrB | a protein-L-methionine-(R)-S-oxide + a reduced thioredoxin => a [protein]-L-methionine + an oxidized thioredoxin + H2O | cytosol | - | (UNPIN0211CG0240) or (UNPIN0506CG0120) or (UNPIN0007CG0180) or (UNPIN0432CG0080) or (UNPIN0158CG0210) or (UNPIN0144CG0140) or (UNPIN0039CG0020) or (UNPIN0007CG0170 and UNPIN0007CG0180) or (UNPIN1236CG0020) | -
S-adenosyl-L-methionine:arsenite As-methyltransferase | 2 S-adenosyl-L-methionine + arsenic triglutathione + H2O + 2 a reduced thioredoxin => dimethylarsinous acid + 2 S-adenosyl-L-homocysteine + 3 glutathione + 2 an oxidized thioredoxin + 2 H+ | cytosol | - | (UNPIN0223CG0070) or (UNPIN0575CG0080) or (UNPIN0964CG0080) | -
protein-disulfide reductase (glutathione) | 2 glutathione + a protein with a disulfide bond => glutathione disulfide + a protein with reduced L-cysteine residues | cytosol | - | (UNPIN0729CG0040) or (UNPIN0398CG0050) or (UNPIN0091CG0270) | -
RXN-15348 | S-sulfanylglutathione + glutathione <=> hydrogen sulfide + glutathione disulfide | cytosol | - | - | -
RXN-22286 | hydrosulfide + H+ <=> hydrogen sulfide | cytosol | - | - | -
DISULFOXRED-RXN | a protein with reduced L-cysteine residues + a [disulfide-bond carrier protein] carrying a disulfide bond => a [disulfide-bond carrier protein] with reduced L-cysteine residues + a protein with a disulfide bond | cytosol | - | (UNPIN0496CG0090 and UNPIN0496CG0070) or (UNPIN2679CG0020 and UNPIN0105CG0100) or (UNPIN0196CG0200) or (UNPIN0271CG0150) or (UNPIN0152CG0260) or (UNPIN2816CG0020 and UNPIN0988CG0020 and UNPIN0993CG0060) or (UNPIN0125CG0180) or (UNPIN0345CG0120) or (UNPIN0201CG0200) or (UNPIN0068CG0430) or (UNPIN0827CG0020) or (UNPIN0132CG0060) or (UNPIN0342CG0040) or (UNPIN0011CG0380) or (UNPIN1390CG0030 and UNPIN0455CG0210 and UNPIN2585CG0010) or (UNPIN0069CG0090) or (UNPIN0004CG0870) or (UNPIN0837CG0040) or (UNPIN0065CG0230) or (UNPIN0438CG0060) or (UNPIN0046CG0210) or (UNPIN0551CG0060 and UNPIN0007CG0650) or (UNPIN0180CG0110) or (UNPIN0217CG0050) or (UNPIN0068CG0420) or (UNPIN0270CG0110) or (UNPIN0069CG0240) or (UNPIN0327CG0100) or (UNPIN0002CG0280) or (UNPIN0284CG0280) or (UNPIN0024CG0550) or (UNPIN0398CG0050) | -
RXN-18092 | glutathione + glycyl-glycine => γ-L-glutamyl-glycylglycine + L-cysteinylglycine | cytosol | - | UNPIN1009CG0030 and UNPIN1365CG0010 and UNPIN2223CG0020 and UNPIN1009CG0040 and UNPIN2223CG0010 | -
RXN-18402 | 2-(glutathion-S-yl)-hydroquinone + glutathione => hydroquinone + glutathione disulfide | cytosol | - | (UNPIN0348CG0070) or (UNPIN0969CG0120 and UNPIN2187CG0020 and UNPIN2315CG0020) | -
RXN-19611 | glutathione + 2,2-dichloroacetate => S-(2-chlorocarboxymethyl)-glutathione + chloride + H+ | cytosol | - | (UNPIN2027CG0020) or (UNPIN0049CG0260) or (UNPIN0280CG0190) or (UNPIN0886CG0040) or (UNPIN0050CG0680) or (UNPIN0082CG0110) or (UNPIN1003CG0030 and UNPIN1458CG0030 and UNPIN1003CG0040) or (UNPIN0318CG0180) or (UNPIN0298CG0090) or (UNPIN0167CG0120) or (UNPIN1528CG0060 and UNPIN2015CG0010) or (UNPIN0052CG0360) or (UNPIN0260CG0040) or (UNPIN0132CG0060) or (UNPIN0131CG0280 and UNPIN0131CG0200 and UNPIN0131CG0230 and UNPIN0131CG0260 and UNPIN0131CG0210) or (UNPIN0397CG0040) or (UNPIN0390CG0030 and UNPIN0705CG0020 and UNPIN0390CG0010 and UNPIN0705CG0030) or (UNPIN0333CG0050) or (UNPIN0525CG0020 and UNPIN0525CG0080 and UNPIN0525CG0030) or (UNPIN1528CG0060) or (UNPIN1399CG0030 and UNPIN0333CG0030 and UNPIN1455CG0020 and UNPIN0333CG0050 and UNPIN1399CG0010 and UNPIN0333CG0090 and UNPIN0893CG0020 and UNPIN0333CG0040 and UNPIN0893CG0030 and UNPIN0333CG0020 and UNPIN1399CG0020) or (UNPIN0525CG0020 and UNPIN0922CG0020 and UNPIN0525CG0080 and UNPIN0525CG0030) or (UNPIN1915CG0010) or (UNPIN0390CG0030 and UNPIN0705CG0020) or (UNPIN0131CG0280) or (UNPIN0131CG0260) or (UNPIN1399CG0030 and UNPIN0333CG0030) or (UNPIN0922CG0020) or (UNPIN0131CG0210 and UNPIN0131CG0200) or (UNPIN0348CG0070) or (UNPIN0893CG0030 and UNPIN0333CG0020 and UNPIN1455CG0020) or (UNPIN0002CG0280) or (UNPIN0969CG0120 and UNPIN2187CG0020 and UNPIN2315CG0020) or (UNPIN0068CG0420) or (UNPIN2027CG0020 and UNPIN0179CG0250) or (UNPIN2015CG0010) or (UNPIN1399CG0030 and UNPIN0333CG0030 and UNPIN1455CG0020 and UNPIN0333CG0050 and UNPIN1399CG0010 and UNPIN0333CG0090 and UNPIN0893CG0020 and UNPIN0333CG0060 and UNPIN0333CG0040 and UNPIN0893CG0030 and UNPIN0893CG0010 and UNPIN0333CG0020 and UNPIN0131CG0250 and UNPIN1399CG0020) or (UNPIN0179CG0250) or (UNPIN1915CG0010 and UNPIN0859CG0080) or (UNPIN2027CG0030) or (UNPIN3811CG0010 and UNPIN0224CG0010 and UNPIN0102CG0080 and UNPIN0371CG0030 and UNPIN0359CG0090 and UNPIN3623CG0010 and UNPIN3871CG0010 and UNPIN0776CG0060 and UNPIN1255CG0010 and UNPIN1874CG0010 and UNPIN0570CG0070 and UNPIN0110CG0270 and UNPIN0824CG0040 and UNPIN1225CG0050 and UNPIN1058CG0030 and UNPIN0796CG0020 and UNPIN2017CG0010 and UNPIN0608CG0090 and UNPIN0102CG0150 and UNPIN3713CG0010 and UNPIN1296CG0010 and UNPIN0859CG0030 and UNPIN0115CG0010 and UNPIN0371CG0020 and UNPIN1235CG0010) or (UNPIN0390CG0010 and UNPIN0705CG0030) or (UNPIN0893CG0030 and UNPIN0333CG0020 and UNPIN1455CG0020 and UNPIN0893CG0020) or (UNPIN0131CG0230) or (UNPIN0922CG0020 and UNPIN0525CG0080 and UNPIN0525CG0020 and UNPIN0131CG0200 and UNPIN0131CG0280 and UNPIN0525CG0030 and UNPIN0131CG0230 and UNPIN0318CG0180 and UNPIN0131CG0260 and UNPIN0131CG0210) | -
chloride transmembrane transporter | chloride [cytosol] + H2O [cytosol] + ATP [cytosol] => chloride [extracellular] + phosphate [cytosol] + H+ [cytosol] + ADP [cytosol] | several | - | (UNPIN0047CG0080) or (UNPIN0087CG0290) or (UNPIN0560CG0040) or (UNPIN0253CG0220) or (UNPIN0617CG0040) or (UNPIN0046CG0060) or (UNPIN1440CG0010 and UNPIN1960CG0020 and UNPIN0355CG0170 and UNPIN0881CG0060) or (UNPIN0355CG0170 and UNPIN0881CG0060) or (UNPIN0024CG0400) or (UNPIN0453CG0010 and UNPIN3362CG0010) or (UNPIN0162CG0060) or (UNPIN0014CG0310) or (UNPIN0245CG0010) or (UNPIN2171CG0010 and UNPIN0235CG0010) or (UNPIN2412CG0010 and UNPIN0354CG0260) or (UNPIN0284CG0040) or (UNPIN0354CG0250) or (UNPIN3149CG0010) or (UNPIN2873CG0010) or (UNPIN0724CG0080) or (UNPIN0886CG0040) or (UNPIN0724CG0080 and UNPIN3149CG0010) or (UNPIN0501CG0040) or (UNPIN0210CG0120) or (UNPIN0913CG0070 and UNPIN3459CG0020) or (UNPIN0004CG0950) or (UNPIN0089CG0070) | -
intracellularly ATP-gated chloride channel | chloride [cytosol] + ATP [cytosol] + H2O [cytosol] <=> chloride [extracellular] + ADP [cytosol] + phosphate [cytosol] + H+ [cytosol] | several | - | (UNPIN1440CG0010 and UNPIN1960CG0020 and UNPIN0355CG0170 and UNPIN0881CG0060) or (UNPIN0355CG0170 and UNPIN0881CG0060) or (UNPIN0913CG0070 and UNPIN3459CG0020) or (UNPIN0024CG0400) | -
CPO | an organic molecule + chloride + hydrogen peroxide + H+ => an organochlorine compound + 2 H2O | cytosol | - | UNPIN0060CG0360 | -
RXN-19612 | S-(2-chlorocarboxymethyl)-glutathione + H2O => chloride + glyoxylate + glutathione + H+ | cytosol | - | - | -
protein-disulfide reductase (glutathione) | 2 glutathione + S-sulfo-L-cysteine => glutathione disulfide + L-cysteine + sulfite + H+ | cytosol | - | (UNPIN0729CG0040) or (UNPIN0398CG0050) or (UNPIN0091CG0270) | -
RXN-8315 | H+ + sulfite <=> hydrogensulfite | cytosol | - | - | -
RXN-20693 | 2 glutathione + an organic hydroperoxide => glutathione disulfide + H2O + an alcohol | cytosol | - | (UNPIN0001CG0780) or (UNPIN0216CG0200) or (UNPIN0023CG0090) or (UNPIN0087CG0060) or (UNPIN0455CG0130) or (UNPIN1281CG0010 and UNPIN0879CG0040) or (UNPIN2339CG0020 and UNPIN0024CG0020) or (UNPIN0072CG0300 and UNPIN0023CG0090) or (UNPIN0034CG0420) or (UNPIN0216CG0200 and UNPIN0072CG0300 and UNPIN0023CG0090) or (UNPIN0072CG0300) or (UNPIN0217CG0100) or (UNPIN1017CG0010) or (UNPIN0013CG0730) or (UNPIN0002CG0030) | -
RXN0-7010 | glutathione + 6-(glutathion-S-yl)-2-methylhydroquinone => toluquinol + glutathione disulfide | cytosol | - | (UNPIN0969CG0120 and UNPIN2187CG0020 and UNPIN2315CG0020) or (UNPIN0348CG0070) | -
rxn03702 | 2,3,5,6-tetrachlorohydroquinone + 2 glutathione => 2,3,6-trichlorohydroquinone + chloride + glutathione disulfide | cytosol | - | (UNPIN0969CG0120 and UNPIN2187CG0020 and UNPIN2315CG0020) or (UNPIN0348CG0070) | -
rxn03703 | 2 glutathione + 2,3,6-trichlorohydroquinone => 2,6-dichlorohydroquinone + chloride + glutathione disulfide + H+ | cytosol | - | (UNPIN0969CG0120 and UNPIN2187CG0020 and UNPIN2315CG0020) or (UNPIN0348CG0070) | -
RXN-21998 | L-kynurenine + glyoxylate => kynurenate + glycine + H2O + H+ | cytosol | - | (predicted_S_latissima_F_contig324_9821_1_vs_LG23) or (predicted_Ecto_sp3_F_contig1989_5870_1_vs_LG23) or (predicted_S_polyschides_M_contig13489_3028_1_vs_LG23) or (predicted_Ecto_sp13_S_contig42797_13451_1_vs_LG23) | -
RXN-21999 | 3-hydroxy-L-kynurenine + glyoxylate => xanthurenate + glycine + H2O | cytosol | - | (predicted_S_latissima_F_contig324_9821_1_vs_LG23) or (predicted_Ecto_sp3_F_contig1989_5870_1_vs_LG23) or (predicted_S_polyschides_M_contig13489_3028_1_vs_LG23) or (predicted_Ecto_sp13_S_contig42797_13451_1_vs_LG23) | -
ADPREDUCT-RXN | a ribonucleoside diphosphate + a reduced thioredoxin => a 2'-deoxyribonucleoside 5'-diphosphate + an oxidized thioredoxin + H2O | cytosol | - | (UNPIN0037CG0160 and UNPIN0032CG0410) or (UNPIN1254CG0010 and UNPIN0675CG0070) | -
RXN-21028 | 3 S-adenosyl-L-methionine + arsenic triglutathione + 3 a reduced thioredoxin => 3 S-adenosyl-L-homocysteine + trimethylarsane + 3 glutathione + 3 an oxidized thioredoxin + 3 H+ | cytosol | - | (UNPIN0223CG0070) or (UNPIN0575CG0080) or (UNPIN0964CG0080) | -
RXN-22327 | trimethylarsane + hydrogen peroxide => trimethylarsine oxide + H2O | cytosol | - | - | -
RXN-22330 | S-adenosyl-L-methionine + arsenic triglutathione + a reduced thioredoxin + 2 H2O => S-adenosyl-L-homocysteine + methylarsonous acid + H+ + an oxidized thioredoxin + 3 glutathione | cytosol | - | (UNPIN0223CG0070) or (UNPIN0575CG0080) or (UNPIN0964CG0080) | -
RXN-22318 | methylarsonous acid <=> methylarsonite + 2 H+ | cytosol | - | - | -
RXN-22358 | S-adenosyl-L-methionine + roxarsone (III)-glutathione complex + H2O + a reduced thioredoxin => S-adenosyl-L-homocysteine + 2 glutathione + methylroxarsone (III) + an oxidized thioredoxin | cytosol | - | (UNPIN0223CG0070) or (UNPIN0575CG0080) or (UNPIN0964CG0080) | -
RXN-22360 | 2 methylroxarsone (III) + dioxygen => 2 methylroxarsone (V) + 2 H+ | cytosol | - | - | -
RXN-22363 | S-adenosyl-L-methionine + HAPA (III)-glutathione complex + H2O + a reduced thioredoxin => S-adenosyl-L-homocysteine + (3-amino-4-hydroxyphenyl)(methyl)arsinous acid + 2 glutathione + an oxidized thioredoxin + H+ | cytosol | - | (UNPIN0223CG0070) or (UNPIN0575CG0080) or (UNPIN0964CG0080) | -
RXN-22361 | 2 (3-amino-4-hydroxyphenyl)(methyl)arsinous acid + dioxygen => 2 (3-amino-4-hydroxyphenyl)(methyl)arsinate + 2 H+ | cytosol | - | - | -
RXN0-5468 | a reduced thioredoxin + an organic hydroperoxide => an oxidized thioredoxin + H2O + an alcohol | cytosol | - | (UNPIN1281CG0010 and UNPIN0879CG0040) or (UNPIN0087CG0060) or (UNPIN0455CG0130) or (UNPIN0216CG0200) or (UNPIN0001CG0780) or (UNPIN0023CG0090) or (UNPIN0034CG0420) or (UNPIN2339CG0020 and UNPIN0024CG0020) or (UNPIN0594CG0020 and UNPIN1262CG0040 and UNPIN1262CG0010) or (UNPIN0072CG0300 and UNPIN0023CG0090) or (UNPIN1017CG0010) or (UNPIN0002CG0030) or (UNPIN0013CG0730) or (UNPIN0072CG0300) or (UNPIN0216CG0200 and UNPIN0072CG0300 and UNPIN0023CG0090) or (UNPIN0069CG0070) or (UNPIN0217CG0100) | -
RXN0-267 | a reduced thioredoxin + hydrogen peroxide => an oxidized thioredoxin + 2 H2O | cytosol | - | (UNPIN0087CG0060) or (UNPIN0455CG0130) or (UNPIN0034CG0420) or (UNPIN0001CG0780) or (UNPIN1281CG0010 and UNPIN0879CG0040) or (UNPIN0216CG0200) or (UNPIN0023CG0090) or (UNPIN0072CG0300 and UNPIN0023CG0090) or (UNPIN0216CG0200 and UNPIN0072CG0300 and UNPIN0023CG0090) or (UNPIN0069CG0070) or (UNPIN2339CG0020 and UNPIN0024CG0020) or (UNPIN0072CG0300) or (UNPIN0217CG0100) or (UNPIN0594CG0020 and UNPIN1262CG0040 and UNPIN1262CG0010) or (UNPIN1017CG0010) or (UNPIN0002CG0030) or (UNPIN0013CG0730) | -
MsrA | a protein-L-methionine-(S)-S-oxide + a reduced thioredoxin => a [protein]-L-methionine + an oxidized thioredoxin + H2O | cytosol | - | (UNPIN0754CG0140 and UNPIN0657CG0140 and UNPIN1061CG0010) or (UNPIN0047CG0090) or (UNPIN1236CG0020) or (UNPIN0040CG0430) or (UNPIN0130CG0250 and UNPIN0195CG0010) or (UNPIN0211CG0240) or (UNPIN0754CG0130) or (UNPIN0039CG0020) | -
RXN0-267 | a reduced thioredoxin + hydrogen peroxide => an oxidized thioredoxin + 2 H2O | cytosol | - | (UNPIN0455CG0130) or (UNPIN1281CG0010 and UNPIN0879CG0040) or (UNPIN0001CG0780) or (UNPIN0023CG0090) or (UNPIN0216CG0200) or (UNPIN0087CG0060) or (UNPIN0072CG0300) or (UNPIN0034CG0420) or (UNPIN2339CG0020 and UNPIN0024CG0020) or (UNPIN1017CG0010) or (UNPIN0072CG0300 and UNPIN0023CG0090) or (UNPIN0002CG0030) or (UNPIN0069CG0070) or (UNPIN0217CG0100) or (UNPIN0216CG0200 and UNPIN0072CG0300 and UNPIN0023CG0090) or (UNPIN0594CG0020 and UNPIN1262CG0040 and UNPIN1262CG0010) or (UNPIN0013CG0730) | -
RXN-19141 | all-trans neurosporene + an electron-transfer quinone => all-trans-lycopene + an electron-transfer quinol | cytosol | - | (UNPIN3754CG0010 and UNPIN0058CG0430) or (UNPIN0078CG0030) or (UNPIN0535CG0120) | -
rxn11625 | all-trans neurosporene => β-zeacarotene | cytosol | - | UNPIN0411CG0110 | -
RXN-19142 | β-zeacarotene + an electron-transfer quinone => γ-carotene + an electron-transfer quinol | cytosol | - | (UNPIN3754CG0010 and UNPIN0058CG0430) or (UNPIN0078CG0030) or (UNPIN0535CG0120) | -
rxn07646 | β-zeacarotene => 7,8-dihydro-β-carotene | cytosol | - | UNPIN0411CG0110 | -
rxn04769 | all-trans neurosporene => α-zeacarotene | cytosol | - | UNPIN0411CG0110 | -
6-O-methylguanine-DNA methyltransferase | an O6-methylguanine in DNA + a [protein]-L-cysteine => a guanine in DNA + a [protein]-S-methyl-L-cysteine | cytosol | - | UNPIN0411CG0210 | -
RXN-14554 | palmitoyl-CoA + a [protein]-L-cysteine => a [protein]-S-palmitoyl-L-cysteine + CoA | cytosol | - | (UNPIN2594CG0020) or (UNPIN1038CG0020) or (UNPIN0369CG0130) or (UNPIN0357CG0040) or (UNPIN0263CG0280) or (UNPIN0328CG0090) or (UNPIN0079CG0450) or (UNPIN0458CG0100 and UNPIN0662CG0030 and UNPIN0068CG0170) or (UNPIN0023CG0100) or (UNPIN0051CG0100) or (UNPIN0259CG0220) or (UNPIN0018CG0450) or (UNPIN0199CG0050) or (UNPIN0038CG0230 and UNPIN0038CG0220) or (UNPIN0026CG0150) or (UNPIN0053CG0060) or (UNPIN0227CG0060 and UNPIN0227CG0070) | -
RXN-17633 | methylglyoxal + a [protein]-L-cysteine => an S-(1-hydroxy-2-oxopropyl)-[protein]-L-cysteine | cytosol | - | - | -
RXN-17634 | an S-(1-hydroxy-2-oxopropyl)-[protein]-L-cysteine + H2O => a [protein]-L-cysteine + (R)-lactate + H+ | cytosol | - | (UNPIN0245CG0070) or (UNPIN0245CG0060) | -
RXN-17824 | an O4-methylthymine in DNA + a [protein]-L-cysteine => a thymine in DNA + a [protein]-S-methyl-L-cysteine | cytosol | - | UNPIN0411CG0210 | -
citrate synthase | glycolyl-CoA + H2O + oxaloacetate => 1,2-dihydroxypropane-1,2,3-tricarboxylate + CoA + H+ | cytosol | - | UNPIN0013CG0610 | -
9,9'-dicis-zeta-carotene desaturase | 9,9'-di-cis-ζ-carotene + 2 an electron-transfer quinone => prolycopene + 2 an electron-transfer quinol | cytosol | - | (UNPIN3754CG0010 and UNPIN0058CG0430) or (UNPIN0078CG0030) or (UNPIN0535CG0120) | -
RXN0-7230 | an electron-transfer quinone + choline => an electron-transfer quinol + betaine aldehyde | cytosol | - | (UNPIN1082CG0020 and UNPIN0093CG0010) or (UNPIN0031CG0550 and UNPIN0031CG0560) or (UNPIN0031CG0550) | -
L-ornithine 5-aminotransferase | L-ornithine + a 2-oxo carboxylate <=> a proteinogenic amino acid + L-glutamate-5-semialdehyde | cytosol | - | UNPIN0068CG0110 | -
RXN-13927 | a (2S)-2-hydroxycarboxylate + NAD+ <=> a 2-oxo carboxylate + NADH + H+ | cytosol | - | (predicted_SJ06713_vs_LG26) or (predicted_C_okamuranus_08697_vs_LG26) | -
Pro-X aminopeptidase | a peptide with an N-terminal L-proline + H2O => L-proline + a peptide | cytosol | - | (UNPIN0655CG0070) or (UNPIN0655CG0060) or (UNPIN0305CG0150) or (UNPIN0655CG0070 and UNPIN0655CG0060) or (UNPIN0480CG0010) | -
L-methionine aminopeptidase | a peptide with an N-terminal L-methionine + H2O => L-methionine + a peptide | cytosol | - | (UNPIN0506CG0060) or (UNPIN0059CG0260) or (UNPIN1570CG0010) or (UNPIN0062CG0350) or (UNPIN0582CG0030 and UNPIN2625CG0020 and UNPIN2625CG0060 and UNPIN2883CG0010 and UNPIN1561CG0010) or (UNPIN0582CG0030) or (UNPIN2625CG0020 and UNPIN2625CG0060 and UNPIN2883CG0010) or (UNPIN1098CG0010) | -
D-aminopeptidase | a peptide with an N-terminal D-amino acid + H2O => a peptide + a D-amino acid | cytosol | - | (UNPIN0710CG0050) or (UNPIN0710CG0040) or (UNPIN0710CG0050 and UNPIN0710CG0040) | -
3.4.11.2-RXN | a peptide with an N-terminal L-alanine + H2O => L-alanine + a peptide | cytosol | - | (UNPIN0038CG0480) or (UNPIN0070CG0250) | -
3.4.21.92-RXN | a peptide with an N-terminal L-aspartate + H2O => L-aspartate + a peptide | cytosol | - | (UNPIN0620CG0020) or (UNPIN0608CG0050) | -
3.4.11.1-RXN | a peptide with an N-terminal Xaa-L-proline + H2O => a proteinogenic amino acid + a peptide with an N-terminal L-proline + H+ | cytosol | - | (UNPIN0033CG0370) or (UNPIN0249CG0210) or (UNPIN0562CG0080) or (UNPIN0305CG0200) or (UNPIN0185CG0040) or (UNPIN0390CG0140) | -
X-Pro dipeptidase | a dipeptide with a C-terminal L-proline + H2O => a proteinogenic amino acid + L-proline | cytosol | - | (UNPIN0272CG0140 and UNPIN0272CG0160) or (UNPIN0704CG0040) | -